D-glycero-D-manno-heptose 7-phosphate biosynthesis in Alteromonas marina

Class: Carbohydrate biosynthesis. Proteins placed by automatic annotation (unreviewed entries).

Sub-pathway: D-glycero-alpha-D-manno-heptose 7-phosphate and D-glycero-beta-D-manno-heptose 7-phosphate from sedoheptulose 7-phosphate
Step 1 of 1: D-sedoheptulose-7-phosphate isomerase (EC 5.3.1.28). Genes: gmhA (RJ41_07475, A0A0B3XXK7)
  2 D-sedoheptulose 7-phosphate = D-glycero-alpha-D-manno-heptose 7-phosphate + D-glycero-beta-D-manno-heptose 7-phosphate [RHEA:27489]
